AGORA2 Cellulosimicrobium cellulans J36: Pentose phosphate pathway
Organism: Cellulosimicrobium cellulans J36
17 reactions and 8 genes.

- D-Arabinose <=> D-ribulose in the cytosol. arabinose isomerase (EC 5.3.1.3), no gene assigned.
- ATP + D-ribulose => ADP + H+ + D-ribulose 5-phosphate(2-) in the cytosol. D-Ribulokinase (EC 2.7.1.47), no gene assigned.
- D-ribulose 5-phosphate(2-) <=> D-xylulose 5-phosphate(2-) in the cytosol. Ribulose 5-Phosphate 3-Epimerase (EC 5.1.3.1), no gene assigned. KEGG R01529; MetaNetX MNXR104083.
- phosphate + D-xylulose 5-phosphate(2-) => Acetyl phosphate + Glyceraldehyde 3-phosphate + H2O in the cytosol. D-Xylulose 5-phosphate D-glyceraldehyde-3-phosphate-lyase (EC 4.1.2.22), encoded by g.216424.CDS.1902. MetaNetX MNXR79509.
- Glyceraldehyde 3-phosphate + Sedoheptulose 7-phosphate <=> D-Erythrose 4-phosphate + D-Fructose 6-phosphate in the cytosol. Transaldolase (EC 2.2.1.2), no gene assigned. KEGG R01827; MetaNetX MNXR104715.
- Sedoheptulose 1,7-bisphosphate <=> Dihydroxyacetone phosphate + D-Erythrose 4-phosphate in the cytosol. Sedoheptulose 1,7-bisphosphate D-glyceraldehyde-3-phosphate-lyase (EC 4.1.2.13), encoded by g.216424.CDS.1393. MetaNetX MNXR2186.
- alpha-D-Ribose 5-phosphate <=> D-ribulose 5-phosphate(2-) in the cytosol. Ribose-5-Phosphate Isomerase (EC 5.3.1.6), encoded by g.216424.CDS.3155. MetaNetX MNXR104084.
- ATP + 2-deoxy-D-ribose => 2-deoxy-D-ribose 5-phosphate(2-) + ADP + H+ in the cytosol. Deoxyribokinase (EC 2.7.1.15), encoded by g.216424.CDS.2725. Rhea 30874; KEGG R02750; MetaNetX MNXR97781.
- D-glucose [extracellular space] + H2O [extracellular space] + Ubiquinone-8 [cytosol] => D-gluconate [extracellular space] + H+ [extracellular space] + Ubiquinol-8 [cytosol]. Glucose dehydrogenase (ubiquinone-8 as acceptor), no gene assigned. MetaNetX MNXR94190.
- ATP + D-gluconate => 6-Phospho-D-gluconate + ADP + H+ in the cytosol. gluconokinase (EC 2.7.1.12), no gene assigned. Rhea 19436; KEGG R01737; MetaNetX MNXR100390.
- 6-Phospho-D-gluconate => 2-Dehydro-3-deoxy-D-gluconate 6-phosphate + H2O in the cytosol. 6-phosphogluconate dehydratase (EC 4.2.1.12), no gene assigned. MetaNetX MNXR1874.
- 2-Dehydro-3-deoxy-D-gluconate 6-phosphate => Glyceraldehyde 3-phosphate + Pyruvate in the cytosol. 2-dehydro-3-deoxy-phosphogluconate aldolase (EC 4.1.2.14), no gene assigned.
- 6-phospho-D-glucono-1,5-lactone + H2O => 6-Phospho-D-gluconate + H+ in the cytosol. 6-Phosphogluconolactonase (EC 3.1.1.31), encoded by g.216424.CDS.1229. Rhea 12559; KEGG R02035; MetaNetX MNXR102539.
- ATP + D-ribose => ADP + H+ + alpha-D-Ribose 5-phosphate in the cytosol. Ribokinase (EC 2.7.1.15), encoded by g.216424.CDS.2725. MetaNetX MNXR103431.
- ATP + alpha-D-Ribose 5-phosphate <=> AMP + H+ + 5-Phospho-alpha-D-ribose 1-diphosphate in the cytosol. Phosphoribosylpyrophosphate Synthetase (EC 2.7.6.1), encoded by g.216424.CDS.2788. MetaNetX MNXR103215.
- CTP + Sedoheptulose 7-phosphate <=> CDP + H+ + Sedoheptulose 1,7-bisphosphate in the cytosol. CTP:Sedoheptulose 7-phosphate 1-phosphotransferase (EC 2.7.1.11), no gene assigned. MetaNetX MNXR79524.
- ATP + D-xylulose => ADP + H+ + D-xylulose 5-phosphate(2-) in the cytosol. Xylulokinase (EC 2.7.1.17), encoded by g.216424.CDS.2047 or g.216424.CDS.186. KEGG R01639; MetaNetX MNXR105255.